Carbon fixation in photosynthetic organisms - Levilactobacillus suantsaii
KEGG pathway lsua00710
Organism: Levilactobacillus suantsaii (Prokaryotes > Bacteria > Bacilli > Levilactobacillus)
Derived from the reference map by orthology, which does not show that the pathway is active here.
Only part of this genome's gene assignments is listed here.
Class: Metabolism > Energy metabolism

[Reductive pentose phosphate cycle (Calvin cycle) (module M00165, partly present)]
Step 1: CO2 + D-Ribulose 1,5-bisphosphate => 3-Phospho-D-glycerate. Reaction R00024.
Step 2: 3-Phospho-D-glycerate => 3-Phospho-D-glyceroyl phosphate. ATP + 3-Phospho-D-glycerate <=> ADP + 3-Phospho-D-glyceroyl phosphate (R01512, EC 2.7.2.3). Catalysed by phosphoglycerate kinase: H3M12_06505.
Step 3: 3-Phospho-D-glyceroyl phosphate => D-Glyceraldehyde 3-phosphate. D-Glyceraldehyde 3-phosphate + Orthophosphate + NAD+ <=> 3-Phospho-D-glyceroyl phosphate + NADH + H+ (R01061, EC 1.2.1.12). Catalysed by glyceraldehyde 3-phosphate dehydrogenase (phosphorylating): gap (H3M12_06500).
Step 4: D-Glyceraldehyde 3-phosphate <=> Glycerone phosphate (R01015, EC 5.3.1.1). Catalysed by triosephosphate isomerase (TIM): H3M12_06510.
Step 5: D-Glyceraldehyde 3-phosphate + Glycerone phosphate => D-Fructose 1,6-bisphosphate. Reaction R01068.
Step 6: D-Fructose 1,6-bisphosphate => D-Fructose 6-phosphate. Reaction R00762.
Step 7: D-Fructose 6-phosphate + D-Glyceraldehyde 3-phosphate <=> D-Erythrose 4-phosphate + D-Xylulose 5-phosphate (R01067, EC 2.2.1.1). Catalysed by transketolase: tkt (H3M12_08200).
Step 8: D-Erythrose 4-phosphate + Glycerone phosphate => Sedoheptulose 1,7-bisphosphate. Reaction R01829.
Step 9: From the product of step 7: D-Erythrose 4-phosphate + D-Fructose 6-phosphate => Sedoheptulose 7-phosphate + D-Glyceraldehyde 3-phosphate. Sedoheptulose 7-phosphate + D-Glyceraldehyde 3-phosphate <=> D-Erythrose 4-phosphate + D-Fructose 6-phosphate (R08575, EC 2.2.1.2). Catalysed by transaldolase: H3M12_08950.
Step 10: From the product of step 8: Sedoheptulose 1,7-bisphosphate => Sedoheptulose 7-phosphate. Reaction R01845.
Step 11: Sedoheptulose 7-phosphate + D-Glyceraldehyde 3-phosphate <=> D-Ribose 5-phosphate + D-Xylulose 5-phosphate (R01641, EC 2.2.1.1). Catalysed by transketolase: tkt.
Step 12: D-Ribose 5-phosphate <=> D-Ribulose 5-phosphate (R01056, EC 5.3.1.6). Catalysed by ribose 5-phosphate isomerase A: rpiA (H3M12_06015).
Step 13: From the product of step 11: D-Xylulose 5-phosphate => D-Ribulose 5-phosphate. D-Ribulose 5-phosphate <=> D-Xylulose 5-phosphate (R01529, EC 5.1.3.1). Catalysed by ribulose-phosphate 3-epimerase: H3M12_09860.
Step 14: D-Ribulose 5-phosphate => D-Ribulose 1,5-bisphosphate. Reaction R01523.
